Protoheme biosynthesis in Frateuria terrea

Class: Porphyrin-containing compound metabolism. Proteins placed by automatic annotation (unreviewed entries).

Sub-pathway: protoheme from protoporphyrin-IX
Step 1 of 1: protoporphyrin ferrochelatase (EC 4.98.1.1); coproporphyrin ferrochelatase (EC 4.99.1.9). Genes: hemH (SAMN04487997_2701, A0A1H6X027)
  heme b + 2 H(+) = protoporphyrin IX + Fe(2+) [RHEA:22584]
  Fe-coproporphyrin III + 2 H(+) = coproporphyrin III + Fe(2+) [RHEA:49572]

Not placed at a step:
Other members. Genes: SAMN04487997_2662 (A0A1H6WN33)
